L-proline biosynthesis in Falsiroseomonas algicola

Class: Amino-acid biosynthesis. Proteins placed by automatic annotation (unreviewed entries).

Sub-pathway: L-glutamate 5-semialdehyde from L-glutamate
Step 1 of 2: glutamate 5-kinase (EC 2.7.2.11). Genes: proB (G3576_13080, A0A6M1LL01)
  L-glutamate + ATP = L-glutamyl 5-phosphate + ADP [RHEA:14877]
Step 2 of 2: glutamate-5-semialdehyde dehydrogenase (EC 1.2.1.41). Genes: proA (G3576_13050, A0A6M1LL65)
  L-glutamate 5-semialdehyde + phosphate + NADP(+) = L-glutamyl 5-phosphate + NADPH + H(+) [RHEA:19541]

Sub-pathway: L-proline from L-glutamate 5-semialdehyde
Step 1 of 1: pyrroline-5-carboxylate reductase (EC 1.5.1.2). Genes: proC (G3576_18955, A0A6M1LP13)
  L-proline + NAD(+) = (S)-1-pyrroline-5-carboxylate + NADH + 2 H(+) [RHEA:14105]
  L-proline + NADP(+) = (S)-1-pyrroline-5-carboxylate + NADPH + 2 H(+) [RHEA:14109]
